AGORA2 Alistipes onderdonkii ERR1204041: Fatty acid oxidation
Organism: Alistipes onderdonkii ERR1204041
3 reactions and 5 genes.

reaction | equation | compartment | EC | gene rule | PMID
ACCOAC: Acetyl Coenzyme A Carboxylase | Acetyl-CoA + ATP + Bicarbonate -> ADP + proton + Malonyl-CoA + hydrogenphosphate | cytosol | 6.4.1.2 | - | -
MCOATA: Malonyl Coenzyme A-Acp Transacylase | acyl carrier protein + Malonyl-CoA <-> Coenzyme A + Malonyl-[acyl-carrier protein] | cytosol | 2.3.1.85 | ERR1204041.contigs.RAST.CDS.3107 | -
ACOATA: Acetyl Coenzyme A Acp Transacylase | acyl carrier protein + Acetyl-CoA <-> Acetyl-ACP + Coenzyme A | cytosol | 2.3.1.38 | (ERR1204041.contigs.RAST.CDS.1541 or ERR1204041.contigs.RAST.CDS.1542 or ERR1204041.contigs.RAST.CDS.524) and ERR1204041.contigs.RAST.CDS.1906 | -

Genes: ERR1204041.contigs.RAST.CDS.1541, ERR1204041.contigs.RAST.CDS.1542, ERR1204041.contigs.RAST.CDS.524, ERR1204041.contigs.RAST.CDS.1906, ERR1204041.contigs.RAST.CDS.3107